MapMan bin: Protein homeostasis > autophagy
Species: Calamus simplicifolius
Database: MapMan bin assignment (PLAZA 5.0)
Identifier: 19.3
Parent bin: Protein homeostasis
Child terms with annotated genes: Protein homeostasis > autophagy > initiation complex (12); Protein homeostasis > autophagy > nucleation complexes (6); Protein homeostasis > autophagy > phagophore expansion (54)

Protein homeostasis > autophagy > initiation complex (12):
CALSI_Maker00006435, CALSI_Maker00005746, CALSI_Maker00049034, CALSI_Maker00004244, CALSI_Maker00032561, CALSI_Maker00049747, CALSI_Maker00023617, CALSI_Maker00013978, CALSI_Maker00049709, CALSI_Maker00027484, CALSI_Maker00014409, CALSI_Maker00023960

Protein homeostasis > autophagy > nucleation complexes (6):
CALSI_Maker00006236 CALSI_Maker00011679 CALSI_Maker00019466 CALSI_Maker00022870 CALSI_Maker00044508 CALSI_Maker00046403

Protein homeostasis > autophagy > phagophore expansion (54):
CALSI_Maker00000399 CALSI_Maker00001647 CALSI_Maker00002435 CALSI_Maker00002516 CALSI_Maker00002840 CALSI_Maker00002860 CALSI_Maker00005195 CALSI_Maker00005310 CALSI_Maker00006454 CALSI_Maker00006657 CALSI_Maker00007952 CALSI_Maker00008233 CALSI_Maker00009712 CALSI_Maker00009870 CALSI_Maker00010383 CALSI_Maker00012621 CALSI_Maker00013446 CALSI_Maker00015518 CALSI_Maker00015842 CALSI_Maker00017047 CALSI_Maker00018290 CALSI_Maker00018887 CALSI_Maker00019934 CALSI_Maker00021897 CALSI_Maker00022143
CALSI_Maker00023246 CALSI_Maker00023489 CALSI_Maker00023937 CALSI_Maker00024162 CALSI_Maker00024197 CALSI_Maker00024207 CALSI_Maker00025171 CALSI_Maker00028287 CALSI_Maker00028834 CALSI_Maker00029318 CALSI_Maker00030073 CALSI_Maker00030297 CALSI_Maker00031444 CALSI_Maker00032802 CALSI_Maker00032803 CALSI_Maker00033026 CALSI_Maker00034691 CALSI_Maker00034808 CALSI_Maker00036108 CALSI_Maker00037615 CALSI_Maker00038425 CALSI_Maker00038646 CALSI_Maker00038666 CALSI_Maker00040186 CALSI_Maker00043148
CALSI_Maker00043151 CALSI_Maker00046645 CALSI_Maker00050131 CALSI_Maker00050132
